# Protein homeostasis > autophagy > phagophore expansion > membrane shuttling

Organism: Arabidopsis thaliana
Source: MapMan bin assignment (PLAZA 5.0)

Protein homeostasis > autophagy > phagophore expansion > membrane shuttling > ATG9-2-18 membrane-recruiting complex (10):
- APG9 (autophagy 9 (APG9))
- AtATG18a (Transducin/WD40 repeat-like superfamily protein)
- ATG18B (autophagy 18 B-like protein)
- ATG18C (autophagy-like protein)
- ATG18D (autophagy 18 D-like protein)
- ATG18G (autophagy 18 G-like protein)
- ATG18H (autophagy 18h-like protein)
- ATG2
- G18E (autophagy-related protein 18E)
- G18F (autophagy 18 F-like protein)

Protein homeostasis > autophagy > phagophore expansion > membrane shuttling > ATG9-transport factor (ATG27) (1):
AT2G40316

Identifier: 19.3.3.5
Parent bin: Protein homeostasis > autophagy > phagophore expansion
Child terms with annotated genes: Protein homeostasis > autophagy > phagophore expansion > membrane shuttling > ATG9-2-18 membrane-recruiting complex (10); Protein homeostasis > autophagy > phagophore expansion > membrane shuttling > ATG9-transport factor (ATG27) (1)
